Organism: Musa acuminata
Source: BananaCyc enzyme list, placed on PMN pathways by enzyme name (computationally predicted pathway/genome database)

Reaction steps:
1. S-(2E,6E)-farnesyl-L-cysteine + dioxygen + H2O => (2E,6E)-farnesal + L-cysteine + hydrogen peroxide (EC 1.8.3.6)
   no enzyme is linked to this step in the database
2. (2E,6E)-farnesal + NADPH + H+ => (2E,6E)-farnesol + NADP+ (EC 1.1.1.216)
   no enzyme is linked to this step in the database
3. CTP + (2E,6E)-farnesol => CDP + (2E,6E)-farnesyl phosphate + H+ (EC 2.7.1.216)
   enzyme: farnesol kinase, encoded by MA10_G03310
4. (2E,6E)-farnesyl phosphate + CTP => (2E,6E)-farnesyl diphosphate + CDP (EC 2.7.4.32)
   no enzyme is linked to this step in the database

Genes (1): MA10_G03310

The pathway described above is: farnesylcysteine salvage pathway

Identifier: PWY-6577
Synonyms: farnesylcysteine detoxification pathway; (E,E)-farnesyl diphosphate biosynthesis II; all trans-farnesyl diphosphate biosynthesis II; farnesylcysteine from farnesylated protein salvage pathway
Pathway class: All-Trans-Farnesyl-PP-Biosynthesis; Detoxification
Evidence in the reference record: computational

Summary (from the reference record of this pathway):
Protein prenylation is an important regulatory modification that can often affect the ability of proteins to interact with membranes or other proteins. Through a series of successive reactions, prenylated proteins typically end up with a C-terminal cysteine residue bearing a farnesylcysteine or geranylgeranylcysteine methyl ester. Therefore, during the process of prenylated protein degradation, S-(2E,6E)-farnesyl-L-cysteine or all-trans-geranylgeranylcysteine are typically released [PMID 17425716, 19969520]. The pathway depicted here shows a way that these isoprenylcysteine compounds can be recycled for further use in the cell while preventing the accumulation of potentially dangerous substances. For instance, free S-(2E,6E)-farnesyl-L-cysteine can cause problems for cells by acting as a competitive inhibitor of regulatory isoprenylcysteine methyltransferases (ICMTs) that modify prenylated proteins [PMID 19969520]. And, 2-trans,-6-trans-farnesol can be toxic at high levels [PMID 10938345]. Meanwhile, (2E,6E)-farnesyl diphosphate is an important compound used for protein prenylation, sterol biosynthesis, and sesquiterpene biosynthesis [PMID 10557276]. Although this pathway has been hypothesized to occur in Arabidopsis thaliana col and other important enzymatic activities associated with the pathway have been detected in Nicotiana tabacum and Ipomoea batatas, there is no direct evidence for all of the enzymes present in the pathway in any one species. It is also unclear what other species this pathway is likely to exist in. Given the widespread occurence of prenylated proteins and biosynthetic pathways that utilize (2E,6E)-farnesyl diphosphate in the plant kingdom, numerous plant species may use this pathway. However, there are alternative mechanisms for metabolizing S-(2E,6E)-farnesyl-L-cysteine and farnesylcysteine methyl esters that depend on the activity of flavin-dependent monooxygenases or cysteine Β-lyases shown to exist in pigs and rats [PMID 8199308, 2318851] which may also exist in some plants. Yeast also certainly generate farnesylated proteins [PMID 1917931], but the fate of S-(2E,6E)-farnesyl-L-cysteine and farnesylcysteine methyl esters in fungi is unknown. Currently, there is no evidence for the existence of this pathway in prokaryotes. Interestingly, blocks in early steps in this pathway can affect biological processes that depend on protein prenylation. For instance, abscisic acid (ABA)-mediated signaling in Arabidopsis thaliana col involves the targeted methylation of the farnesylcysteine residue on prenylated proteins via isoprenylcysteine methyltransferases (ICMTs). Normal ABA signaling is disrupted when mutants with lowered farnesylcysteine lyase activity have elevated levels of free S-(2E,6E)-farnesyl-L-cysteine that acts as a competitive inhibitor of ICMTs [PMID 17425716, 19969520].
